MapMan bin: Amino acid metabolism > degradation > branched-chain amino acid > valine > 3-hydroxyisobutyrate dehydrogenase
Species: Lactuca sativa
Database: MapMan bin assignment (PLAZA 5.0)
Identifier: 4.2.7.6.1
Parent bin: Amino acid metabolism > degradation > branched-chain amino acid > valine

Genes assigned to this bin (1):
- Lsat_1_v5_gn_5_159560
